L-phenylalanine degradation in Chryseobacterium angstadtii

Class: Amino-acid degradation. Proteins placed by automatic annotation (unreviewed entries).

Other members. Genes: ACM46_22245 (A0A0J7HXZ6)
